Glycolysis in Bergeyella zoohelcum ATCC 43767

Class: Carbohydrate degradation. Proteins placed by automatic annotation (unreviewed entries).

Sub-pathway: D-glyceraldehyde 3-phosphate and glycerone phosphate from D-glucose
Step 2 of 4: glucose-6-phosphate isomerase (EC 5.3.1.9). Genes: pgi (HMPREF9699_00246, K1LQU6)
  alpha-D-glucose 6-phosphate = beta-D-fructose 6-phosphate [RHEA:11816]
Step 3 of 4: 6-phosphofructokinase (EC 2.7.1.11). Genes: pfkA (HMPREF9699_01596, K1LML8)
  beta-D-fructose 6-phosphate + ATP = beta-D-fructose 1,6-bisphosphate + ADP + H(+) [RHEA:16109]
Step 4 of 4: fructose-bisphosphate aldolase (EC 4.1.2.13). Genes: HMPREF9699_00289 (K1MAG5)
  beta-D-fructose 1,6-bisphosphate = D-glyceraldehyde 3-phosphate + dihydroxyacetone phosphate [RHEA:14729]

Sub-pathway: D-glyceraldehyde 3-phosphate from glycerone phosphate
Step 1 of 1: triose-phosphate isomerase (EC 5.3.1.1). Genes: tpiA (HMPREF9699_01212, K1MLF0)
  D-glyceraldehyde 3-phosphate = dihydroxyacetone phosphate [RHEA:18585]

Sub-pathway: pyruvate from D-glyceraldehyde 3-phosphate
Step 2 of 5: phosphoglycerate kinase (EC 2.7.2.3). Genes: pgk (HMPREF9699_00342, K1LWN1)
  (2R)-3-phosphoglycerate + ATP = (2R)-3-phospho-glyceroyl phosphate + ADP [RHEA:14801]
Step 3 of 5: phosphoglycerate mutase (2,3-diphosphoglycerate-dependent) (EC 5.4.2.11); phosphoglycerate mutase (2,3-diphosphoglycerate-independent) (EC 5.4.2.12). Genes: gpmI (HMPREF9699_01360, K1LPG3)
  (2R)-2-phosphoglycerate = (2R)-3-phosphoglycerate [RHEA:15901]
Step 4 of 5: phosphopyruvate hydratase (EC 4.2.1.11). Genes: eno (HMPREF9699_02040, K1LVV9)
  (2R)-2-phosphoglycerate = phosphoenolpyruvate + H2O [RHEA:10164]
Step 5 of 5: pyruvate kinase (EC 2.7.1.40). Genes: HMPREF9699_01936 (K1LWB1)
  pyruvate + ATP = phosphoenolpyruvate + ADP + H(+) [RHEA:18157]
